Organism: Rattus norvegicus (translated from human by orthology)

Regulation collected from pathway and interaction resources:
1. Binding partners, no direction known: Gprasp2 [HINT, HuRI, IntAct; PMID 33961781, 35271311, 25416956, 31515488, 32296183]; Sat1 [HPRD, HuRI, IntAct, SPIKE; PMID 16189514, 19060904, 21516116, 25416956, 31515488, 32296183, 17145710]

Target: Tcf25
Identifier: A0A8I6ASZ5
Protein name: Ribosome quality control complex subunit TCF25